S-adenosyl-L-methionine biosynthesis in Burkholderia pseudomallei 1026b

Class: Amino-acid biosynthesis. Proteins placed by automatic annotation (unreviewed entries).

Sub-pathway: S-adenosyl-L-methionine from L-methionine
Step 1 of 1: methionine adenosyltransferase (EC 2.5.1.6). Genes: metK (BP1026B_I3302, A0A0H3HNL8)
  L-methionine + ATP + H2O = S-adenosyl-L-methionine + phosphate + diphosphate [RHEA:21080]
